Exchange/demand reaction in Lactococcus raffinolactis 4877
Subsystem of AGORA2 Lactococcus raffinolactis 4877, a genome-scale metabolic model of Lactococcus raffinolactis 4877, version 2.01. It holds 138 reactions and 117 genes.
Reactions are grouped by the subsystem they have in other AGORA2 strains.

reaction | equation | compartment | EC | gene rule | PMID
DM_atp_c_: Demand for ATP, Cytosolic | ATP + Water => ADP + proton + hydrogenphosphate | cytoplasm | - | - | -
dreplication: DNA replication | => DNA replication | cytoplasm | - | g.25584.CDS.583 and (g.25584.CDS.2302 or g.25584.CDS.357) and (g.25584.CDS.1144 or g.25584.CDS.634 or g.25584.CDS.1686 or g.25584.CDS.2100) and (g.25584.CDS.20 or g.25584.CDS.1489) and unknown gene and g.25584.CDS.1047 and g.25584.CDS.778 and g.25584.CDS.138 and g.25584.CDS.184 and g.25584.CDS.1451 and g.25584.CDS.764 and g.25584.CDS.2031 and g.25584.CDS.533 and g.25584.CDS.1260 and g.25584.CDS.1378 and unknown gene and g.25584.CDS.697 and g.25584.CDS.2185 and g.25584.CDS.2233 and g.25584.CDS.1272 and g.25584.CDS.204 and (g.25584.CDS.751 or g.25584.CDS.837) and g.25584.CDS.1100 | -
pbiosynthesis: Protein biosynthesis | => Protein biosynthesis | cytoplasm | - | g.25584.CDS.1237 and g.25584.CDS.348 and g.25584.CDS.773 and g.25584.CDS.119 and g.25584.CDS.255 and g.25584.CDS.1403 and g.25584.CDS.88 and g.25584.CDS.536 and unknown gene and g.25584.CDS.2398 and g.25584.CDS.921 and g.25584.CDS.400 and g.25584.CDS.2220 and g.25584.CDS.1101 and g.25584.CDS.1428 and g.25584.CDS.2197 and g.25584.CDS.176 and g.25584.CDS.1671 and g.25584.CDS.1500 and g.25584.CDS.1597 and unknown gene and g.25584.CDS.306 and g.25584.CDS.167 and g.25584.CDS.1974 and g.25584.CDS.437 and g.25584.CDS.896 and g.25584.CDS.191 and g.25584.CDS.96 and g.25584.CDS.383 and g.25584.CDS.568 and g.25584.CDS.203 and g.25584.CDS.956 and g.25584.CDS.856 and g.25584.CDS.2167 and g.25584.CDS.563 and g.25584.CDS.521 and g.25584.CDS.35 and g.25584.CDS.1514 and g.25584.CDS.2238 and g.25584.CDS.1703 and g.25584.CDS.902 and g.25584.CDS.157 and g.25584.CDS.641 and (g.25584.CDS.116 or g.25584.CDS.873) and g.25584.CDS.2251 and g.25584.CDS.842 and g.25584.CDS.2314 and g.25584.CDS.648 and (g.25584.CDS.539 or g.25584.CDS.2088) and g.25584.CDS.558 and g.25584.CDS.981 and g.25584.CDS.1230 and g.25584.CDS.2044 and g.25584.CDS.206 and g.25584.CDS.210 and g.25584.CDS.1134 and g.25584.CDS.2365 and g.25584.CDS.1971 and g.25584.CDS.2281 and g.25584.CDS.830 and g.25584.CDS.2019 and g.25584.CDS.605 and g.25584.CDS.992 and g.25584.CDS.1947 and g.25584.CDS.127 and g.25584.CDS.300 and g.25584.CDS.1229 and g.25584.CDS.1574 and g.25584.CDS.2037 and g.25584.CDS.753 and g.25584.CDS.395 and g.25584.CDS.128 and g.25584.CDS.1293 and g.25584.CDS.27 and g.25584.CDS.1604 and g.25584.CDS.580 and g.25584.CDS.686 | -
rtranscription: RNA transcription | => RNA transcription | cytoplasm | - | g.25584.CDS.731 and g.25584.CDS.238 and unknown gene and g.25584.CDS.376 and g.25584.CDS.819 and (g.25584.CDS.923 or g.25584.CDS.564) and g.25584.CDS.481 and g.25584.CDS.650 and g.25584.CDS.89 and g.25584.CDS.232 and g.25584.CDS.430 and g.25584.CDS.578 and g.25584.CDS.891 | -
Boundary reactions, cytoplasm, leaves the system: 2-(Hydroxymethyl)phenol; 5-Methylthio-D-ribose; Hydroquinone; Sodium; L-homocysteine; teichuronic acid (GlcA + GalNac, 45 repeating unit).
Boundary reactions, cytoplasm, both ways: 4,5-dihydroxy-2,3-pentanedione; Produced biomass; Peptidoglycan polymer (n-1 subunits).
Boundary reactions, extracellular, both ways: meso-2,6-Diaminoheptanedioate; 2-Demethylmenaquinone 8; (3,4-dihydroxyphenyl)acetate; 3-Hydroxyphenylacetate; 7-Aminoclonazepam; Acetate; Acetaldehyde; N-acetyl-D-glucosamine; Adenosylcobalamin; L-alanyl-L-aspartate; L-alanyl-L-glutamine; L-alanyl-L-glutamate; L-alanylglycine; L-alanyl-L-histidine; L-alanyl-L-leucine; L-alanyl-L-threonine; 7-Amino Nitrozepam; L-arabinose; Arbutin; Arsenobetaine; L-asparagine; Biotin; calcium(2+); Cob(I)alamin; Cob(II)alamin; Cadmium; cellobiose; L-cysteinylglycine; Chloramphenicol; Chloride; Carbon dioxide; Co2+; cytosine; crotonobetaine; Cu2+; L-cysteine; Clonazepam; Gemcitabine; 2,2-Difluorodeoxyuridine; Ethanol; Fe2+; Fe3+; Ferrichrome; Folate; Formate; D-Fructose; D-Galactose; galactitol; D-Glucosamine; gamma-butyrobetaine; D-glucose; L-glutamine; Glycyl-L-asparagine; Glycyl-L-aspartate; glycine betaine; Glycerol; Gly-Cys; Glycyl-L-glutamine; Glycyl-L-glutamate; Glycylleucine; Glycyl-L-methionine; Glycylphenylalanine; Glycylproline; Glycyl-L-tyrosine; Guanine; proton; Water; Hg2+; Hypoxanthine; L-isoleucine; potassium; D-lactate; L-lactate; Lactose; L-leucine; L-lysine; L-malate; Maltose; Maltohexaose; maltotriose; D-Mannose; Melibiose; D-Methionine; L-methionine; L-methionyl-L-alanine; L-Methionine Sulfoxide; magnesium; Mn2+; D-Mannitol; Menaquinone 8; Sodium; Nicotinate; Nitrosochloramphenicol; Ammonium; Nitrazepam, Benzalin, Neozepam; O2; Ornithine; Lead; L-phenylalanine; Protoheme; hydrogenphosphate; (R)-Pantothenate; Putrescine; Pyridoxamine; Pyridoxal; Pyridoxine; Ubiquinone-8; Raffinose; Riboflavin; Salicin; D-glucitol; Siroheme; sulfate; Spermidine; starch, structure 1 (1,6-{7[1,4-Glc], 4[1,4-Glc]}); starch, structure 2 (1,6-{2[1,4-Glc], [1,4-Glc]}); Succinate; Sucrose; Thiamin; Trehalose; uracil; L-valine; Xanthine; aldehydo-D-xylose; Zinc.

Genes: g.25584.CDS.583, g.25584.CDS.2302, g.25584.CDS.357, g.25584.CDS.1144, g.25584.CDS.634, g.25584.CDS.1686, g.25584.CDS.2100, g.25584.CDS.20, g.25584.CDS.1489, g.25584.CDS.1047, g.25584.CDS.778, g.25584.CDS.138, g.25584.CDS.184, g.25584.CDS.1451, g.25584.CDS.764, g.25584.CDS.2031, g.25584.CDS.533, g.25584.CDS.1260, g.25584.CDS.1378, g.25584.CDS.697, g.25584.CDS.2185, g.25584.CDS.2233, g.25584.CDS.1272, g.25584.CDS.204, g.25584.CDS.751, g.25584.CDS.837, g.25584.CDS.1100, g.25584.CDS.1237, g.25584.CDS.348, g.25584.CDS.773, g.25584.CDS.119, g.25584.CDS.255, g.25584.CDS.1403, g.25584.CDS.88, g.25584.CDS.536, g.25584.CDS.2398, g.25584.CDS.921, g.25584.CDS.400, g.25584.CDS.2220, g.25584.CDS.1101, g.25584.CDS.1428, g.25584.CDS.2197, g.25584.CDS.176, g.25584.CDS.1671, g.25584.CDS.1500, g.25584.CDS.1597, g.25584.CDS.306, g.25584.CDS.167, g.25584.CDS.1974, g.25584.CDS.437, g.25584.CDS.896, g.25584.CDS.191, g.25584.CDS.96, g.25584.CDS.383, g.25584.CDS.568, g.25584.CDS.203, g.25584.CDS.956, g.25584.CDS.856, g.25584.CDS.2167, g.25584.CDS.563, g.25584.CDS.521, g.25584.CDS.35, g.25584.CDS.1514, g.25584.CDS.2238, g.25584.CDS.1703, g.25584.CDS.902, g.25584.CDS.157, g.25584.CDS.641, g.25584.CDS.116, g.25584.CDS.873, g.25584.CDS.2251, g.25584.CDS.842, g.25584.CDS.2314, g.25584.CDS.648, g.25584.CDS.539, g.25584.CDS.2088, g.25584.CDS.558, g.25584.CDS.981, g.25584.CDS.1230, g.25584.CDS.2044, g.25584.CDS.206, g.25584.CDS.210, g.25584.CDS.1134, g.25584.CDS.2365, g.25584.CDS.1971, g.25584.CDS.2281, g.25584.CDS.830, g.25584.CDS.2019, g.25584.CDS.605, g.25584.CDS.992, g.25584.CDS.1947, g.25584.CDS.127, g.25584.CDS.300, g.25584.CDS.1229, g.25584.CDS.1574, g.25584.CDS.2037, g.25584.CDS.753, g.25584.CDS.395, g.25584.CDS.128, g.25584.CDS.1293, g.25584.CDS.27, g.25584.CDS.1604, g.25584.CDS.580, g.25584.CDS.686, g.25584.CDS.731, g.25584.CDS.238, g.25584.CDS.376, g.25584.CDS.819, g.25584.CDS.923, g.25584.CDS.564, g.25584.CDS.481, g.25584.CDS.650, g.25584.CDS.89, g.25584.CDS.232, g.25584.CDS.430, g.25584.CDS.578, g.25584.CDS.891